Pathway: Vancomycin resistance - Scandinavium goeteborgense
KEGG pathway sgoe01502
Organism: Scandinavium goeteborgense (Prokaryotes > Bacteria > Enterobacteria > Scandinavium)
The steps and any description are KEGG's general ones. This genome's genes are matched to them by orthology.
Class: Human Diseases > Drug resistance: antimicrobial

Genes
  ddlA (A8O29_018105): D-alanine--D-alanine ligase [K01921; EC 6.3.2.4]
  A8O29_019140: D-alanine--D-alanine ligase [K01921; EC 6.3.2.4]
  alr (A8O29_021035): alanine racemase [K01775; EC 5.1.1.1]
  dadX (A8O29_009580): catabolic alanine racemase DadX [K01775; EC 5.1.1.1]
  murF (A8O29_019170): UDP-N-acetylmuramoyl-tripeptide--D-alanyl-D-alanine ligase [K01929; EC 6.3.2.10]
  mraY (A8O29_019165): phospho-N-acetylmuramoyl-pentapeptide-transferase [K01000; EC 2.7.8.13]
  murG (A8O29_019150): undecaprenyldiphospho-muramoylpentapeptide beta-N-acetylglucosaminyltransferase [K02563; EC 2.4.1.227]
